# Vesicle trafficking > exocytic trafficking > secretory vesicle trafficking > ECHIDNA-YIP trafficking complex > component YIP4

Organism: Eragrostis curvula
Source: MapMan bin assignment (PLAZA 5.0)

Genes assigned to this bin (3):
- EJB05_18319
- EJB05_35708
- EJB05_35738

Identifier: 22.5.3.2.2
Parent bin: Vesicle trafficking > exocytic trafficking > secretory vesicle trafficking > ECHIDNA-YIP trafficking complex
